A KEGG organism pathway
Organism: Nannocystis punicea (Prokaryotes > Bacteria > Myxococcota > Nannocystis)
Genes are placed on KEGG's reference pathway by orthology. The organism may not use every step.

Reaction sequence 1:
Step 1: Pyruvate + Thiamin diphosphate => 2-(alpha-Hydroxyethyl)thiamine diphosphate. Pyruvate + Thiamin diphosphate <=> 2-(alpha-Hydroxyethyl)thiamine diphosphate + CO2 (R00014, EC 1.2.4.1). Catalysed by pyruvate dehydrogenase E1 component subunit alpha: O0S08_12985; pyruvate dehydrogenase E1 component subunit beta: O0S08_12980.
Step 2: 2-(alpha-Hydroxyethyl)thiamine diphosphate + Enzyme N6-(lipoyl)lysine <=> [Dihydrolipoyllysine-residue acetyltransferase] S-acetyldihydrolipoyllysine + Thiamin diphosphate (R03270, EC 1.2.4.1). Catalysed by pyruvate dehydrogenase E1 component subunit alpha: O0S08_12985; pyruvate dehydrogenase E1 component subunit beta: O0S08_12980.
Step 3: [Dihydrolipoyllysine-residue acetyltransferase] S-acetyldihydrolipoyllysine => Acetyl-CoA + Enzyme N6-(dihydrolipoyl)lysine. Acetyl-CoA + Enzyme N6-(dihydrolipoyl)lysine <=> CoA + [Dihydrolipoyllysine-residue acetyltransferase] S-acetyldihydrolipoyllysine (R02569, EC 2.3.1.12). Catalysed by pyruvate dehydrogenase E2 component (dihydrolipoyllysine-residue acetyltransferase): O0S08_12975, O0S08_48590.
  Alternative to steps 1-3: Pyruvate => Acetyl-CoA. Pyruvate + CoA + NAD+ <=> Acetyl-CoA + CO2 + NADH + H+ (R00209, EC 1.2.1.104). Catalysed by pyruvate dehydrogenase E1 component subunit alpha: O0S08_12985; pyruvate dehydrogenase E1 component subunit beta: O0S08_12980; dihydrolipoyl dehydrogenase: lpdA (O0S08_09100), O0S08_44160, lpdA (O0S08_48595); pyruvate dehydrogenase E2 component (dihydrolipoyllysine-residue acetyltransferase): O0S08_12975, O0S08_48590.
Step 4: Enzyme N6-(dihydrolipoyl)lysine <=> Enzyme N6-(lipoyl)lysine. Enzyme N6-(dihydrolipoyl)lysine + NAD+ <=> Enzyme N6-(lipoyl)lysine + NADH + H+ (R07618, EC 1.8.1.4). Catalysed by dihydrolipoyl dehydrogenase: lpdA, O0S08_44160.

Reaction sequence 2:
Step 1: Glycine + Lipoylprotein <=> [Protein]-S8-aminomethyldihydrolipoyllysine + CO2 (R03425, EC 1.4.4.2). Catalysed by glycine cleavage system P protein (glycine dehydrogenase): gcvP (O0S08_14505).
Step 2: [Protein]-S8-aminomethyldihydrolipoyllysine + Tetrahydrofolate <=> Dihydrolipoylprotein + 5,10-Methylenetetrahydrofolate + Ammonia (R04125, EC 2.1.2.10). Catalysed by glycine cleavage system T protein (aminomethyltransferase): gcvT (O0S08_17430).
Step 3: Dihydrolipoylprotein <=> Lipoylprotein. Dihydrolipoylprotein + NAD+ <=> Lipoylprotein + NADH + H+ (R03815, EC 1.8.1.4). Catalysed by dihydrolipoyl dehydrogenase: lpdA, O0S08_44160.
Step 4: From the substrate of step 2: Glycine + Tetrahydrofolate => Ammonia + 5,10-Methylenetetrahydrofolate. Glycine + Tetrahydrofolate + NAD+ <=> 5,10-Methylenetetrahydrofolate + Ammonia + CO2 + NADH + H+ (R01221, EC 1.4.1.27). Catalysed by glycine cleavage system P protein (glycine dehydrogenase): gcvP; dihydrolipoyl dehydrogenase: lpdA, O0S08_44160; glycine cleavage system T protein (aminomethyltransferase): gcvT; glycine cleavage system H protein: gcvH (O0S08_17425), O0S08_21825, gcvH (O0S08_32090).

Reaction sequence 3 (genes listed for only part of it):
Step 1: Octanoyl-[acp] => [Lipoyl-carrier protein E2]-N6-octanoyl-L-lysine. Reaction R12427. No gene is listed for this step.
Step 2: [Lipoyl-carrier protein E2]-N6-octanoyl-L-lysine => Enzyme N6-(dihydrolipoyl)lysine. [Lipoyl-carrier protein E2]-N6-octanoyl-L-lysine + [Fe-S] cluster scaffold protein carrying a [4Fe-4S]2+ cluster + 2 S-Adenosyl-L-methionine + 2 Reduced [2Fe-2S] ferredoxin + 8 H+ <=> Enzyme N6-(dihydrolipoyl)lysine + [Fe-S] cluster scaffold protein + 2 Hydrogen sulfide + 4 Fe2+ + 2 L-Methionine + 2 5'-Deoxyadenosine + 2 Oxidized [2Fe-2S] ferredoxin (R12423, EC 2.8.1.8). Catalysed by lipoyl synthase: lipA (O0S08_19645).
Step 3: From the substrate of step 1: Octanoyl-[acp] => [Glycine cleavage system H]-N6-octanoyl-L-lysine. Reaction R12428. No gene is listed for this step.
Step 4: [Glycine cleavage system H]-N6-octanoyl-L-lysine => Dihydrolipoylprotein. [Glycine cleavage system H]-N6-octanoyl-L-lysine + [Fe-S] cluster scaffold protein carrying a [4Fe-4S]2+ cluster + 2 S-Adenosyl-L-methionine + 2 Reduced [2Fe-2S] ferredoxin + 8 H+ <=> Dihydrolipoylprotein + [Fe-S] cluster scaffold protein + 2 Hydrogen sulfide + 4 Fe2+ + 2 L-Methionine + 2 5'-Deoxyadenosine + 2 Oxidized [2Fe-2S] ferredoxin (R12424, EC 2.8.1.8). Catalysed by lipoyl synthase: lipA.

Further reactions:
  2-Oxoglutarate + Thiamin diphosphate => 3-Carboxy-1-hydroxypropyl-ThPP. 2-Oxoglutarate + Thiamin diphosphate <=> 3-Carboxy-1-hydroxypropyl-ThPP + CO2 (R00621, EC 1.2.4.2). Catalysed by 2-oxoglutarate dehydrogenase E1 component: O0S08_09110.
  3-Carboxy-1-hydroxypropyl-ThPP + Enzyme N6-(lipoyl)lysine <=> [Dihydrolipoyllysine-residue succinyltransferase] S-succinyldihydrolipoyllysine + Thiamin diphosphate (R03316, EC 1.2.4.2). Catalysed by 2-oxoglutarate dehydrogenase E1 component: O0S08_09110.
  [Dihydrolipoyllysine-residue succinyltransferase] S-glutaryldihydrolipoyllysine => Enzyme N6-(dihydrolipoyl)lysine + Glutaryl-CoA. Glutaryl-CoA + Enzyme N6-(dihydrolipoyl)lysine <=> CoA + [Dihydrolipoyllysine-residue succinyltransferase] S-glutaryldihydrolipoyllysine (R02571, EC 2.3.1.61). Catalysed by 2-oxoglutarate dehydrogenase E2 component (dihydrolipoamide succinyltransferase): odhB (O0S08_09105).
  [Dihydrolipoyllysine-residue succinyltransferase] S-succinyldihydrolipoyllysine => Succinyl-CoA + Enzyme N6-(dihydrolipoyl)lysine. Succinyl-CoA + Enzyme N6-(dihydrolipoyl)lysine <=> CoA + [Dihydrolipoyllysine-residue succinyltransferase] S-succinyldihydrolipoyllysine (R02570, EC 2.3.1.61). Catalysed by 2-oxoglutarate dehydrogenase E2 component (dihydrolipoamide succinyltransferase): odhB.

Name of this pathway: Lipoic acid metabolism - Nannocystis punicea
KEGG pathway nann00785
Class: Metabolism > Metabolism of cofactors and vitamins

Modules complete in this genome:
  Glycine cleavage system (M00621)
  Pyruvate oxidation, pyruvate => acetyl-CoA (M00307)
